ASCL1
Organism: Homo sapiens
Evidence: text mining, prediction, high-throughput screens or automatic expansion of pathway diagrams; not curated as such by hand
Identifier: P50553
Protein name: Achaete-scute homolog 1

Text-mined or predicted regulation:
- ASCL1 (Achaete-scute homolog 1) induces transcription of ASCL1 [ExTRI; PMID 11054669, 11756408, 15390277, 16766700, 21441980, 22488473]
- DNMT1 (DNA (cytosine-5)-methyltransferase 1) induces transcription of ASCL1 [ExTRI; PMID 15390277, 16371653]
- SP1 (Transcription factor Sp1) induces transcription of ASCL1 [ENCODE-distal, ExTRI; PMID 17728141, 20599619]
- ASCL2 (Achaete-scute homolog 2) induces transcription of ASCL1 [GEREDB; PMID 15939382]
- DNMT3A (DNA (cytosine-5)-methyltransferase 3A) induces transcription of ASCL1 [ExTRI; PMID 16371653]
- DNMT3B (DNA (cytosine-5)-methyltransferase 3B) induces transcription of ASCL1 [ExTRI; PMID 16371653]
- EZH2 (Histone-lysine N-methyltransferase EZH2) induces transcription of ASCL1 [ExTRI; PMID 16371653]
- ID1 (DNA-binding protein inhibitor ID-1) induces transcription of ASCL1 [ExTRI; PMID 15318167]
- MEF2C (Myocyte-specific enhancer factor 2C) induces transcription of ASCL1 [ENCODE-distal, ExTRI; PMID 17728141]
- MEIS1 (Homeobox protein Meis1) induces transcription of ASCL1 [GEREDB; PMID 20573694]
- NEUROG1 (Neurogenin-1) induces transcription of ASCL1 [GEREDB; PMID 16766700]
- TFCP2 (Alpha-globin transcription factor CP2) induces transcription of ASCL1 [ExTRI; PMID 22488473]
- ZNF699 (Zinc finger protein 699) induces transcription of ASCL1 [ExTRI; PMID 15390277]
- Transcription factors without a cited paper, each regulates transcription of ASCL1: BATF, BCL11A, EBF1, EP300, IRF4, MEF2A, NANOG, NFKB1, PAX5, POU2F2, RAD21, REST, SIN3A, SMC3, SPI1, STAT3, TAF1, TBP, TCF12, USF1, USF2, YY1, ZNF143 [ENCODE-distal]; CEBPA, E2F4, FOXA1, MITF [PAZAR, DoRothEA confidence D]; CTCF [ENCODE-distal, PAZAR, DoRothEA confidence D]; SUZ12 [ENCODE-proximal]